Nitrogen metabolism in Anopheles culicifacies

Class: Energy metabolism. Proteins placed by automatic annotation (unreviewed entries).

Member: glutamate synthase (NADH) (EC 1.4.1.14). Genes: ACUA028169 (A0A182MWR1)
  2 L-glutamate + NAD(+) = L-glutamine + 2-oxoglutarate + NADH + H(+) [RHEA:13753]
